Organism: Bacillus mesophilum. Proteins placed by automatic annotation (unreviewed entries).

Sub-pathway: D-glyceraldehyde 3-phosphate and glycerone phosphate from D-glucose
Step 2 of 4: glucose-6-phosphate isomerase (EC 5.3.1.9). Genes: pgi (F7732_13030, A0A7V7UVR1)
  alpha-D-glucose 6-phosphate = beta-D-fructose 6-phosphate [RHEA:11816]
Step 3 of 4: 6-phosphofructokinase (EC 2.7.1.11). Genes: pfkA (F7732_09040, A0A7V7RNR5)
  beta-D-fructose 6-phosphate + ATP = beta-D-fructose 1,6-bisphosphate + ADP + H(+) [RHEA:16109]

Sub-pathway: D-glyceraldehyde 3-phosphate from glycerone phosphate
Step 1 of 1: triose-phosphate isomerase (EC 5.3.1.1). Genes: tpiA (F7732_11850, A0A7V7RLP9)
  D-glyceraldehyde 3-phosphate = dihydroxyacetone phosphate [RHEA:18585]

Sub-pathway: pyruvate from D-glyceraldehyde 3-phosphate
Step 2 of 5: phosphoglycerate kinase (EC 2.7.2.3). Genes: pgk (F7732_11845, A0A7V7RLT7)
  (2R)-3-phosphoglycerate + ATP = (2R)-3-phospho-glyceroyl phosphate + ADP [RHEA:14801]
Step 3 of 5: phosphoglycerate mutase (2,3-diphosphoglycerate-dependent) (EC 5.4.2.11); phosphoglycerate mutase (2,3-diphosphoglycerate-independent) (EC 5.4.2.12). Genes: gpmI (F7732_11855, A0A7V7RLQ4)
  (2R)-2-phosphoglycerate = (2R)-3-phosphoglycerate [RHEA:15901]
Step 4 of 5: phosphopyruvate hydratase (EC 4.2.1.11). Genes: eno (F7732_11860, A0A7V7UXJ5)
  (2R)-2-phosphoglycerate = phosphoenolpyruvate + H2O [RHEA:10164]
Step 5 of 5: pyruvate kinase (EC 2.7.1.40). Genes: pyk (F7732_09035, A0A7V7RPR7)
  pyruvate + ATP = phosphoenolpyruvate + ADP + H(+) [RHEA:18157]

Not placed at a step:
Other members. Genes: F7732_10930 (A0A7V7RLD1)

Pathway: glycolysis (carbohydrate degradation) in Bacillus mesophilum.
